Coenzyme F0 biosynthesis in Nitrososphaera viennensis EN76

Class: Cofactor biosynthesis. Proteins placed by automatic annotation (unreviewed entries).

Member: 5-amino-6-(D-ribitylamino)uracil--L-tyrosine 4-hydroxyphenyl transferase (EC 2.5.1.147). Genes: cofH1 (NVIE_011280, A0A060HFG7)
  5-amino-6-(D-ribitylamino)uracil + L-tyrosine + S-adenosyl-L-methionine = 5-amino-5-(4-hydroxybenzyl)-6-(D-ribitylimino)-5,6-dihydrouracil + 2-iminoacetate + 5'-deoxyadenosine + L-methionine + H(+) [RHEA:55200]
Member: 7,8-didemethyl-8-hydroxy-5-deazariboflavin synthase (EC 4.3.1.32). Genes: cofG (NVIE_011290, A0A060HJA1)
  5-amino-5-(4-hydroxybenzyl)-6-(D-ribitylimino)-5,6-dihydrouracil + S-adenosyl-L-methionine = 7,8-didemethyl-8-hydroxy-5-deazariboflavin + 5'-deoxyadenosine + L-methionine + NH4(+) + H(+) [RHEA:55204]
